A KEGG organism pathway
Organism: Sutterella faecalis (Prokaryotes > Bacteria > Betaproteobacteria > Sutterella)
Derived from the reference map by orthology, which does not show that the pathway is active here.

Genes
* FG381_05235: long-chain fatty acid--CoA ligase [K01897; EC 6.2.1.3]
* FG381_05240: long-chain fatty acid--CoA ligase [K01897; EC 6.2.1.3]
* FG381_06795: AMP-binding protein [K01897; EC 6.2.1.3]
* FG381_07670: long-chain fatty acid--CoA ligase [K01897; EC 6.2.1.3]
* FG381_11195: catalase [K03781; EC 1.11.1.6]
* FG381_02260: superoxide dismutase family protein [K04565; EC 1.15.1.1]
* FG381_10110: superoxide dismutase [K04564; EC 1.15.1.1]

Name of this pathway: Peroxisome - Sutterella faecalis
KEGG pathway sutk04146
Class: Cellular Processes > Transport and catabolism

Peroxisomes are essential organelles that play a key role in redox signalling and lipid homeostasis. They contribute to many crucial metabolic processes such as fatty acid oxidation, biosynthesis of ether lipids and free radical detoxification. The biogenesis of peroxisomes starts with the early peroxins PEX3, PEX16 and PEX19 and proceeds via several steps. The import of membrane proteins into peroxisomes needs PEX19 for recognition, targeting and insertion via docking at PEX3. Matrix proteins in the cytosol are recognized by peroxisomal targeting signals (PTS) and transported to the docking complex at the peroxisomal membrane. Peroxisomes' deficiencies lead to severe and often fatal inherited peroxisomal disorders (PD). PDs are usually classified in two groups. The first group is disorders of peroxisome biogenesis which include Zellweger syndrome, and the second group is single peroxisomal enzyme deficiencies.
